Organism: Microbispora catharanthi. Proteins placed by automatic annotation (unreviewed entries).

Sub-pathway: 1-deoxy-D-xylulose 5-phosphate from D-glyceraldehyde 3-phosphate and pyruvate
Step 1 of 1: 1-deoxy-D-xylulose-5-phosphate synthase (EC 2.2.1.7). Genes: dxs (FH610_013405, A0A5N6BWM2)
  D-glyceraldehyde 3-phosphate + pyruvate + H(+) = 1-deoxy-D-xylulose 5-phosphate + CO2 [RHEA:12605]

Pathway: 1-deoxy-D-xylulose 5-phosphate biosynthesis (metabolic intermediate biosynthesis) in Microbispora catharanthi.
